Organism: Beta vulgaris subsp. vulgaris
Source: SugarbeetCyc enzyme list, placed on PMN pathways by enzyme name (computationally predicted pathway/genome database)

Reactions in order:
1. a [biotin carboxyl-carrier protein]-L-lysine + biotin + ATP => diphosphate + AMP + a [biotin carboxyl-carrier protein]-N6-biotinyl-L-lysine + H+ (EC 6.3.4.15)
   enzyme: biotin-[acetyl-CoA-carboxylase] ligase, encoded by BV1_000280_PZOF, BV_038140_DPNX
2. 2 [biotin carboxyl-carrier protein]-N6-biotinyl-L-lysine => a [biotin carboxyl-carrier-protein dimer]-N6-biotinyl-L-lysine (spontaneous)
3. a [biotin carboxyl-carrier-protein dimer]-N6-biotinyl-L-lysine + hydrogen carbonate + ATP => phosphate + a [carboxyl-carrier protein dimer]-N6-carboxybiotinyl-L-lysine + ADP + H+ (EC 6.3.4.14)
   enzyme: biotin carboxylase, encoded by BV8_188840_MKMM, BV9_207660_MYAT, BV1_012740_MCIX, BV_035690_AFZU
   follows step 4
4. acetyl-CoA + a [carboxyl-carrier protein dimer]-N6-carboxybiotinyl-L-lysine => malonyl-CoA + a [biotin carboxyl-carrier-protein dimer]-N6-biotinyl-L-lysine (EC 2.1.3.15)
   no enzyme is linked to this step in the database

Genes (6): BV1_000280_PZOF, BV_038140_DPNX, BV8_188840_MKMM, BV9_207660_MYAT, BV1_012740_MCIX, BV_035690_AFZU

The pathway described above is: biotin-carboxyl carrier protein assembly

Identifier: PWY0-1264
Synonyms: BCCP assembly; [biotin-carboxyl carrier protein]
Pathway class: Generation of Precursor Metabolites and Energy
Linked pathways: acetyl-CoA -> pyruvate decarboxylation to acetyl CoA; malonyl-CoA -> fatty acid biosynthesis initiation I
Evidence in the reference record: experimental

Summary (from the reference record of this pathway):
General Background Biotin-dependent carboxylases constitute a group of enzymes with many common features in structure and mechanism. These enzymes have been identified in prokaryotic and eukaryotic organisms. Some members of this family include acetyl-CoA carboxylase, propionyl-CoA carboxylase, pyruvate decarboxylase and the Propionibacterium freudenreichii transcarboxylase [PMID 8366018]. These enzymes are involved in various metabolic reactions such as lipogenesis, gluconeogenesis, and amino acid metabolism. Another group of bioin-dependent enzymes are the decarboxylases mediating sodium transport [PMID 2896195] (for an example, see biotin-dependent malonate decarboxylase from Malonomonas rubra). The different biotin-dependent enzymes have different architectures in different organisms. For example, eukaryotic acetyl-CoA carboxylases contain three functional modules in one large polypeptide (biotin carboxylase/biotin-carboxyl-carrier protein/carboxyltransferase), eukaryotic propionyl-CoA-carboxylases and bifunctional acetyl/propionyl-CoA carboxylases of Mycobacteria are composed of a coupled biotin carboxylase/biotin-carboxyl-carrier protein polypeptide and separate carboxyltransferase proteins, while all the subunits of Escherichia coli acetyl-CoA carboxylase exist as single proteins [PMID 8102604, 7909542, 8772169]. About This Pathway The enzyme acetyl-CoA carboxylase is one of the key enzymes in the biosynthesis of fatty acids (see superpathway of fatty acid biosynthesis initiation (E. coli)). The Escherichia coli K-12 enzyme complex is composed of two catalytic units and one carrier protein, encoded by four different genes. The catalytic units are biotin carboxylase (BC), a homodimer encoded by the accC gene, and acetyl-CoA carboxylase (ACCT), an α2β2 tetramer, encoded by the accA and accD genes. The carrier protein is the biotin carboxyl carrier protein (BCCP), a homodimer encoded by the accB gene. The BCCP monomer is biotinylated by the enzyme biotin-[acetyl-CoA-carboxylase] ligase. Following dimerization of the biotinylated monomers, biotin carboxylase (BC) catalyzes the addition of CO2 to the carrier protein dimer, forming a carboxylated-biotinylated [BCCP dimer] (carboxy-BCCP). a carboxylated-biotinylated [BCCP dimer] in turn is the substrate for ACCT, which transfers the carboxy group to acetyl-CoA, resulting in the formation of malonyl-CoA and the regeneration of biotin carboxyl carrier protein (dimer). Both biotinylation and carboxylation of the carrier protein require ATP, while the last step, transfer of the carboxy group to acetyl-CoA, does not [PMID 15749055]. The pathway has been summarized by the EC reaction 6.4.1.2, as follows: ATP + acetyl-CoA + hydrogencarbonate → malonyl-CoA + ADP + phosphate + H+
